Peptidoglycan biosynthesis in unclassified Megasphaera (metagenomic species pangenome msp_2066)
Subsystem of Gut microbiome atlas model msp_2066, a genome-scale metabolic model of unclassified Megasphaera (metagenomic species pangenome msp_2066). It holds 4 reactions.
The model file names no subsystems; reactions are grouped by the subsystem or pathway that their identifiers have in BiGG, VMH, KEGG or MetaCyc, so a group may be only a fragment of its pathway.

- H2O + Bactoprenyl diphosphate → Phosphate + H+ + Undecaprenylphosphate in the cytosol. Undecaprenyl-diphosphate phosphohydrolase (EC 3.6.1.27), no gene assigned.
- Undecaprenylphosphate + UDP-N-acetylmuramoyl-L-alanyl-D-glutamyl-6-carboxy-L-lysyl-D-alanyl- D-alanine ⇌ UMP + Undecaprenyl-diphospho-N-acetylmuramoyl-L-alanyl-D-glutamyl-meso-2-6-diaminopimeloyl-D-alanyl-D-alanine in the cytosol. UDPMurAc(oyl-L-Ala-D-gamma-Glu-L-Lys-D-Ala-D-Ala):undecaprenyl- (EC 2.7.8.13), no gene assigned.
- UDP-N-acetylglucosamine + Undecaprenyl-diphospho-N-acetylmuramoyl-L-alanyl-D-glutamyl-meso-2-6-diaminopimeloyl-D-alanyl-D-alanine ⇌ UDP + Undecaprenyl-diphospho-N-acetylmuramoyl--N-acetylglucosamine-L-ala-D-glu-meso-2-6-diaminopimeloyl-D-ala-D-ala in the cytosol. UDP-N-acetylglucosamine-N-acetylmuramyl-(pentapeptide)pyrophosphoryl-undecaprenol N-acetylglucosamine transferase (EC 2.4.1.227), no gene assigned.
- UDP-N-acetylglucosamine + MurAc(oyl-L-Ala-D-gamma-Glu-L-Lys-D-Ala-D-Ala)-diphospho- undecaprenol ⇌ UDP + Undecaprenyl-diphospho-N-acetylmuramoyl-(N-acetylglucosamine)-L-alanyl-gamma-D-glutamyl-L-lysyl-D-alanyl-D-alanine in the cytosol. UDP-N-acetylglucosamine-N-acetylmuramyl-(pentapeptide)pyrophosphoryl-undecaprenol N-acetylglucosamine transferase (EC 2.4.1.227), no gene assigned.